7,8-dihydroneopterin triphosphate biosynthesis in Marinomonas pollencensis

Class: Cofactor biosynthesis. Proteins placed by automatic annotation (unreviewed entries).

Sub-pathway: 7,8-dihydroneopterin triphosphate from GTP
Step 1 of 1: GTP cyclohydrolase I (EC 3.5.4.16). Genes: folE2 (DFP81_103171, A0A3E0DRK5), folE (DFP81_101364, A0A3E0DTS9)
  GTP + H2O = 7,8-dihydroneopterin 3'-triphosphate + formate + H(+) [RHEA:17473]
